Organism: Rattus norvegicus (translated from human by orthology)

Regulation collected from pathway and interaction resources:
1. Myc (Myc proto-oncogene protein) activates [this gene product] [SPIKE; PMID 17093053]
2. A0A0G2JSI8 regulates transcription of [this gene product] [HTRIdb; PMID 20610535]
3. Foxp3 regulates transcription of [this gene product] [HTRIdb; PMID 20554955]

Target: A6HK48
Identifier: A6HK48